Organism: Pseudooceanicola pacificus. Proteins placed by automatic annotation (unreviewed entries).

Member: tRNA-guanosine(34) preQ1 transglycosylase (EC 2.4.2.29). Genes: tgt (GLS40_11320, A0A844WFZ5)
  7-aminomethyl-7-carbaguanine + guanosine(34) in tRNA = 7-aminomethyl-7-carbaguanosine(34) in tRNA + guanine [RHEA:24104]
Member: S-adenosylmethionine:tRNA ribosyltransferase-isomerase (EC 2.4.99.17). Genes: queA (GLS40_03545, A0A844W2P1)
  7-aminomethyl-7-carbaguanosine(34) in tRNA + S-adenosyl-L-methionine = epoxyqueuosine(34) in tRNA + adenine + L-methionine + 2 H(+) [RHEA:32155]

Pathway: tRNA-queuosine biosynthesis (trna modification) in Pseudooceanicola pacificus.
